Organism: Oryza sativa Kitaake
Source: MapMan bin assignment (PLAZA 5.0)

Genes assigned to this bin (1):
- OsKitaake02g081600

MapMan bin: DNA damage response > photoreactivation > 6-4-type photolyase (UVR3)
Identifier: 14.9.1
Parent bin: DNA damage response > photoreactivation
